Organism: Zostera marina
Source: MapMan bin assignment (PLAZA 5.0)

Genes assigned to this bin (1):
- Zosma05g10730

MapMan bin: Vesicle trafficking > post-Golgi trafficking > target membrane fusion > regulation > regulatory protein (VPS45)
Identifier: 22.3.5.2.1
Parent bin: Vesicle trafficking > post-Golgi trafficking > target membrane fusion > regulation
